L-phenylalanine degradation in Photinus pyralis

Class: Amino-acid degradation. Proteins placed by automatic annotation (unreviewed entries).

Sub-pathway: acetoacetate and fumarate from L-phenylalanine
Step 1 of 6: phenylalanine 4-monooxygenase (EC 1.14.16.1). Genes: PPYR_10049 (A0A1Y1M530)
  (6R)-L-erythro-5,6,7,8-tetrahydrobiopterin + L-phenylalanine + O2 = (4aS,6R)-4a-hydroxy-L-erythro-5,6,7,8-tetrahydrobiopterin + L-tyrosine [RHEA:20273]
Step 2 of 6: tyrosine transaminase (EC 2.6.1.5); aromatic-amino-acid transaminase (EC 2.6.1.57). Genes: PPYR_08211 (A0A5N4AIR7)
  L-tyrosine + 2-oxoglutarate = 3-(4-hydroxyphenyl)pyruvate + L-glutamate [RHEA:15093]
Step 4 of 6: homogentisate 1,2-dioxygenase (EC 1.13.11.5). Genes: PPYR_12671 (A0A1Y1K8H2)
  homogentisate + O2 = 4-maleylacetoacetate + H(+) [RHEA:15449]
Step 5 of 6: maleylacetoacetate isomerase (EC 5.2.1.2); glutathione transferase (EC 2.5.1.18). Genes: PPYR_07675 (A0A1Y1M0T9)
  4-maleylacetoacetate = 4-fumarylacetoacetate [RHEA:14817]
  RX + glutathione = an S-substituted glutathione + a halide anion + H(+) [RHEA:16437]
Step 6 of 6: fumarylacetoacetase (EC 3.7.1.2). Genes: PPYR_01757 (A0A5N4B597)
  4-fumarylacetoacetate + H2O = acetoacetate + fumarate + H(+) [RHEA:10244]
